L-kynurenine degradation in Nonlabens tegetincola

Class: Amino-acid degradation. Proteins placed by automatic annotation (unreviewed entries).

Sub-pathway: L-alanine and anthranilate from L-kynurenine
Step 1 of 1: kynureninase (EC 3.7.1.3). Genes: kynU (JCM19294_2165, A0A090Q109)
  3-hydroxy-L-kynurenine + H2O = 3-hydroxyanthranilate + L-alanine + H(+) [RHEA:25143]
  L-kynurenine + H2O = anthranilate + L-alanine + H(+) [RHEA:16813]
